# Protein homeostasis > protein quality control > ER Quality Control (ERQC) machinery

Organism: Spirodela polyrhiza
Source: MapMan bin assignment (PLAZA 5.0)

Protein homeostasis > protein quality control > ER Quality Control (ERQC) machinery > calnexin/calreticulin chaperone system (6):
Spipo18G0024400, Spipo18G0033100, Spipo19G0011700, Spipo21G0021800, Spipo2G0056700, Spipo4G0087900

Protein homeostasis > protein quality control > ER Quality Control (ERQC) machinery > BiP chaperone system (12):
- Spipo4G0028000
- Spipo10G0015000
- Spipo29G0018300
- Spipo7G0019000
- Spipo8G0032600
- Spipo8G0023500
- Spipo4G0027900
- Spipo13G0041700
- Spipo29G0016900
- Spipo7G0013800
- Spipo0G0077500
- Spipo3G0026600

Identifier: 19.1.1
Parent bin: Protein homeostasis > protein quality control
Child terms with annotated genes: Protein homeostasis > protein quality control > ER Quality Control (ERQC) machinery > calnexin/calreticulin chaperone system (6); Protein homeostasis > protein quality control > ER Quality Control (ERQC) machinery > BiP chaperone system (12)
